Acetyl-CoA biosynthesis in Mycolicibacterium phlei DSM 43239 = CCUG 21000

Class: Metabolic intermediate biosynthesis. Proteins placed by automatic annotation (unreviewed entries).

Sub-pathway: acetyl-CoA from acetate
Step 1 of 2: acetate kinase (EC 2.7.2.1). Genes: ackA (MPHL21000_01450, A0A5N5VGJ1)
  acetate + ATP = acetyl phosphate + ADP [RHEA:11352]
Step 2 of 2: phosphate acetyltransferase (EC 2.3.1.8). Genes: MPHL21000_01445 (A0A5N5VGV7)
  acetyl-CoA + phosphate = acetyl phosphate + CoA [RHEA:19521]
